Pathway: Glycerophospholipid metabolism - Parabacteroides faecis
KEGG pathway pfai00564
Organism: Parabacteroides faecis (Prokaryotes > Bacteria > Bacteroidota > Parabacteroides)
Projected from a reference pathway through KEGG orthologs, so not all of it need apply to this organism.
Class: Metabolism > Lipid metabolism

Phosphatidylethanolamine (PE) biosynthesis, PA => PS => PE (module M00093, complete in this genome):
1. Phosphatidate => CDP-diacylglycerol. CTP + Phosphatidate <=> Diphosphate + CDP-diacylglycerol (R01799, EC 2.7.7.41). Catalysed by phosphatidate cytidylyltransferase: NXY11_13945.
2. CDP-diacylglycerol => Phosphatidylserine. CDP-diacylglycerol + L-Serine <=> CMP + Phosphatidylserine (R01800, EC 2.7.8.8). Catalysed by CDP-diacylglycerol---serine O-phosphatidyltransferase: pssA (NXY11_23780).
3. Phosphatidylserine => Phosphatidylethanolamine. Phosphatidylserine <=> Phosphatidylethanolamine + CO2 (R02055, EC 4.1.1.65). Catalysed by phosphatidylserine decarboxylase: NXY11_23775.

Further reactions:
* 1,2-Diacyl-sn-glycerol => Phosphatidate. ATP + 1,2-Diacyl-sn-glycerol <=> ADP + Phosphatidate (R02240, EC 2.7.1.107). Catalysed by diacylglycerol kinase (ATP): NXY11_01475.
* Phosphatidylcholine => 1-Acyl-sn-glycero-3-phosphocholine. Phosphatidylcholine + H2O <=> 1-Acyl-sn-glycero-3-phosphocholine + Fatty acid (R01315, EC 3.1.1.4). Catalysed by phospholipase A1/A2: NXY11_01235.
* Phosphatidylcholine => 2-Acyl-sn-glycero-3-phosphocholine. Phosphatidylcholine + H2O <=> 2-Acyl-sn-glycero-3-phosphocholine + Fatty acid (R01316, EC 3.1.1.32). Catalysed by phospholipase A1/A2: NXY11_01235.
* sn-Glycero-3-phosphocholine => sn-Glycerol 3-phosphate + Choline. sn-Glycero-3-phosphocholine + H2O <=> Choline + sn-Glycerol 3-phosphate (R01030, EC 3.1.4.46). Catalysed by glycerophosphoryl diester phosphodiesterase: NXY11_24865.
* sn-Glycerol 3-phosphate <=> Glycerone phosphate. sn-Glycerol 3-phosphate + NAD+ <=> Glycerone phosphate + NADH + H+ (R00842, EC 1.1.1.94). Catalysed by glycerol-3-phosphate dehydrogenase (NAD(P)+): NXY11_02525.
* 1-Acyl-sn-glycerol 3-phosphate => Phosphatidate. Phosphatidate + CoA <=> 1-Acyl-sn-glycerol 3-phosphate + Acyl-CoA (R02241, EC 2.3.1.51). Catalysed by 1-acyl-sn-glycerol-3-phosphate acyltransferase: NXY11_18050, NXY11_26800.
* sn-Glycerol 3-phosphate <=> Glycerone phosphate. sn-Glycerol 3-phosphate + NADP+ <=> Glycerone phosphate + NADPH + H+ (R00844, EC 1.1.1.94). Catalysed by glycerol-3-phosphate dehydrogenase (NAD(P)+): NXY11_02525.
* sn-Glycerol 3-phosphate => CDP-glycerol. CTP + sn-Glycerol 3-phosphate <=> Diphosphate + CDP-glycerol (R00856, EC 2.7.7.39). Catalysed by glycerol-3-phosphate cytidylyltransferase: NXY11_13745.
* Phosphatidylserine => 2-Acyl-sn-glycero-3-phosphoserine. Phosphatidylserine + H2O <=> 2-Acyl-sn-glycero-3-phosphoserine + Fatty acid (R04034, EC 3.1.1.32). Catalysed by phospholipase A1/A2: NXY11_01235.
* Phosphatidylethanolamine => 1-Acyl-sn-glycero-3-phosphoethanolamine. Phosphatidylethanolamine + H2O <=> 1-Acyl-sn-glycero-3-phosphoethanolamine + Fatty acid (R02053, EC 3.1.1.4). Catalysed by phospholipase A1/A2: NXY11_01235.
* sn-Glycero-3-phosphoethanolamine => Ethanolamine + sn-Glycerol 3-phosphate. sn-Glycero-3-phosphoethanolamine + H2O <=> Ethanolamine + sn-Glycerol 3-phosphate (R01470, EC 3.1.4.46). Catalysed by glycerophosphoryl diester phosphodiesterase: NXY11_24865.
* Phosphatidylethanolamine => 2-Acyl-sn-glycero-3-phosphoethanolamine. Phosphatidylethanolamine + H2O <=> 2-Acyl-sn-glycero-3-phosphoethanolamine + Fatty acid (R02054, EC 3.1.1.32). Catalysed by phospholipase A1/A2: NXY11_01235.
* Phosphatidylglycerol => Cardiolipin. 2 Phosphatidylglycerol <=> Cardiolipin + Glycerol (R07390, EC 2.7.8.-). Catalysed by cardiolipin synthase A/B: cls (NXY11_25105).

Modules complete in this genome:
* Phosphatidylethanolamine (PE) biosynthesis, PA => PS => PE (M00093)
